# Phytohormones > signalling peptides > NCRP (non-cysteine-rich-peptide) category > CEP family > CEP precursor polypeptide

Organism: Arabidopsis thaliana
Source: MapMan bin assignment (Mercator4 X4, Ensembl Plants 39)

Genes assigned to this bin (8):
AT1G59835, AT2G23440, AT2G23445, AT1G47485, AT3G50610, AT2G35612, AT5G66816, AT5G66815

Identifier: 11.10.1.3.1
Parent bin: Phytohormones > signalling peptides > NCRP (non-cysteine-rich-peptide) category > CEP family
